Organism: Sphingobium yanoikuyae ATCC 51230. Proteins placed by automatic annotation (unreviewed entries).

Member: glucosamine-1-phosphate N-acetyltransferase (EC 2.3.1.157); UDP-N-acetylglucosamine diphosphorylase (EC 2.7.7.23). Genes: glmU (HMPREF9718_03553, K9D8U3)
  alpha-D-glucosamine 1-phosphate + acetyl-CoA = N-acetyl-alpha-D-glucosamine 1-phosphate + CoA + H(+) [RHEA:13725]
  N-acetyl-alpha-D-glucosamine 1-phosphate + UTP + H(+) = UDP-N-acetyl-alpha-D-glucosamine + diphosphate [RHEA:13509]

Pathway: LPS lipid A biosynthesis (bacterial outer membrane biogenesis) in Sphingobium yanoikuyae ATCC 51230.
